UMP biosynthesis via de novo pathway in Xenorhabdus beddingii

Class: Pyrimidine metabolism. Proteins placed by automatic annotation (unreviewed entries).

Sub-pathway: (S)-dihydroorotate from bicarbonate
Step 1 of 3: carbamoyl-phosphate synthase (glutamine-hydrolyzing) (EC 6.3.5.5); glutaminase (EC 3.5.1.2). Genes: carA (Xbed_00688, A0A1Y2SU47)
  hydrogencarbonate + L-glutamine + 2 ATP + H2O = carbamoyl phosphate + L-glutamate + 2 ADP + phosphate + 2 H(+) [RHEA:18633]
  L-glutamine + H2O = L-glutamate + NH4(+) [RHEA:15889]
Step 1 of 3: carbamoyl-phosphate synthase (glutamine-hydrolyzing) (EC 6.3.5.5); carbamoyl-phosphate synthase (ammonia) (EC 6.3.4.16). Genes: carB (Xbed_00689, A0A1Y2ST14)
  hydrogencarbonate + L-glutamine + 2 ATP + H2O = carbamoyl phosphate + L-glutamate + 2 ADP + phosphate + 2 H(+) [RHEA:18633]
  hydrogencarbonate + NH4(+) + 2 ATP = carbamoyl phosphate + 2 ADP + phosphate + 2 H(+) [RHEA:18029]
Step 2 of 3: aspartate carbamoyltransferase (EC 2.1.3.2). Genes: pyrB (Xbed_01152, A0A1Y2SSW9)
  carbamoyl phosphate + L-aspartate = N-carbamoyl-L-aspartate + phosphate + H(+) [RHEA:20013]
Step 3 of 3: dihydroorotase (EC 3.5.2.3). Genes: pyrC (Xbed_00790, A0A1Y2SS54)
  (S)-dihydroorotate + H2O = N-carbamoyl-L-aspartate + H(+) [RHEA:24296]

Sub-pathway: orotate from (S)-dihydroorotate (quinone route)
Step 1 of 1: dihydroorotate dehydrogenase (quinone) (EC 1.3.5.2). Genes: pyrD (Xbed_00435, A0A1Y2STM5)
  (S)-dihydroorotate + a quinone = orotate + a quinol [RHEA:30187]

Sub-pathway: UMP from orotate
Step 1 of 2: orotate phosphoribosyltransferase (EC 2.4.2.10). Genes: pyrE (Xbed_02612, A0A1Y2SMN2)
  orotidine 5'-phosphate + diphosphate = orotate + 5-phospho-alpha-D-ribose 1-diphosphate [RHEA:10380]
Step 2 of 2: orotidine-5'-phosphate decarboxylase (EC 4.1.1.23). Genes: pyrF (Xbed_01796, A0A1Y2SN51)
  orotidine 5'-phosphate + H(+) = UMP + CO2 [RHEA:11596]
